A KEGG organism pathway
Organism: Planktothrix rubescens (Prokaryotes > Bacteria > Cyanobacteriota > Planktothrix)
Derived from the reference map by orthology, which does not show that the pathway is active here.

Reaction sequence 1:
Step 1: Oxaloacetate + Acetyl-CoA <=> Citrate. Citrate + CoA <=> Acetyl-CoA + H2O + Oxaloacetate (R00351, EC 2.3.3.5). Catalysed by 2-methylcitrate synthase: gltA (PCC7821_03958).
Step 2: Citrate <=> Isocitrate. Citrate <=> cis-Aconitate + H2O (R01325, EC 4.2.1.3). Catalysed by aconitate hydratase 2 / 2-methylisocitrate dehydratase: acnB (PCC7821_01648). Then: Isocitrate <=> cis-Aconitate + H2O (R01900, EC 4.2.1.3). Catalysed by aconitate hydratase 2 / 2-methylisocitrate dehydratase: acnB. Alternatively: Citrate <=> Isocitrate (R01324, EC 4.2.1.3). Catalysed by aconitate hydratase 2 / 2-methylisocitrate dehydratase: acnB.
Step 3: Isocitrate => 2-Oxoglutarate. Isocitrate + NADP+ <=> Oxalosuccinate + NADPH + H+ (R01899, EC 1.1.1.42). Catalysed by isocitrate dehydrogenase: icd (PCC7821_01635). Then: Oxalosuccinate <=> 2-Oxoglutarate + CO2 (R00268, EC 1.1.1.42). Catalysed by isocitrate dehydrogenase: icd. Alternatively: Isocitrate + NADP+ <=> 2-Oxoglutarate + CO2 + NADPH + H+ (R00267, EC 1.1.1.42). Catalysed by isocitrate dehydrogenase: icd.

Reaction sequence 2:
Step 1: Pyruvate + Thiamin diphosphate => 2-(alpha-Hydroxyethyl)thiamine diphosphate. Pyruvate + Thiamin diphosphate <=> 2-(alpha-Hydroxyethyl)thiamine diphosphate + CO2 (R00014, EC 1.2.4.1). Catalysed by pyruvate dehydrogenase E1 component subunit alpha: pdhA (PCC7821_03224); pyruvate dehydrogenase E1 component subunit beta: pdhB (PCC7821_02709).
Step 2: 2-(alpha-Hydroxyethyl)thiamine diphosphate + Enzyme N6-(lipoyl)lysine <=> [Dihydrolipoyllysine-residue acetyltransferase] S-acetyldihydrolipoyllysine + Thiamin diphosphate (R03270, EC 1.2.4.1). Catalysed by pyruvate dehydrogenase E1 component subunit alpha: pdhA; pyruvate dehydrogenase E1 component subunit beta: pdhB.
Step 3: [Dihydrolipoyllysine-residue acetyltransferase] S-acetyldihydrolipoyllysine <=> Acetyl-CoA + Enzyme N6-(dihydrolipoyl)lysine. Acetyl-CoA + Enzyme N6-(dihydrolipoyl)lysine <=> CoA + [Dihydrolipoyllysine-residue acetyltransferase] S-acetyldihydrolipoyllysine (R02569, EC 2.3.1.12). Catalysed by pyruvate dehydrogenase E2 component (dihydrolipoyllysine-residue acetyltransferase): LTA2 (PCC7821_03742).
- Alternative to steps 1-3: Pyruvate => Acetyl-CoA. Pyruvate + CoA + NAD+ <=> Acetyl-CoA + CO2 + NADH + H+ (R00209, EC 1.2.1.104). Catalysed by pyruvate dehydrogenase E1 component subunit alpha: pdhA; pyruvate dehydrogenase E1 component subunit beta: pdhB; dihydrolipoyl dehydrogenase: lpdA (PCC7821_04825); pyruvate dehydrogenase E2 component (dihydrolipoyllysine-residue acetyltransferase): LTA2. Alternatively: 2 Reduced ferredoxin + Acetyl-CoA + CO2 + 2 H+ <=> 2 Oxidized ferredoxin + Pyruvate + CoA (R01196, EC 1.2.7.1). Catalysed by pyruvate-ferredoxin/flavodoxin oxidoreductase: nifJ (PCC7821_00221). Alternatively: Pyruvate + CoA + Oxidized flavodoxin <=> Acetyl-CoA + CO2 + Reduced flavodoxin (R10866, EC 1.2.8.1). Catalysed by pyruvate-ferredoxin/flavodoxin oxidoreductase: nifJ.
Step 4: Enzyme N6-(dihydrolipoyl)lysine <=> Enzyme N6-(lipoyl)lysine. Enzyme N6-(dihydrolipoyl)lysine + NAD+ <=> Enzyme N6-(lipoyl)lysine + NADH + H+ (R07618, EC 1.8.1.4). Catalysed by dihydrolipoyl dehydrogenase: lpdA.

Reaction sequence 3 (genes listed for only part of it):
Step 1: Acetyl-CoA + Oxaloacetate <=> Citrate. Reaction R00351 (gltA), as in step 1 of reaction sequence 1.
Step 2: Citrate <=> Isocitrate. Reaction R01325 (acnB), as in step 2 of reaction sequence 1. Then: Reaction R01900 (acnB), as in step 2 of reaction sequence 1. Alternatively: Reaction R01324 (acnB), as in step 2 of reaction sequence 1.
Step 3: Isocitrate => 2-Oxoglutarate. Reaction R01899 (icd), as in step 3 of reaction sequence 1. Then: Reaction R00268 (icd), as in step 3 of reaction sequence 1. Alternatively: Reaction R00267 (icd), as in step 3 of reaction sequence 1.
Step 4: 2-Oxoglutarate + Enzyme N6-(lipoyl)lysine => [Dihydrolipoyllysine-residue succinyltransferase] S-succinyldihydrolipoyllysine. Reaction R00621 then R03316 or R01700. No gene is listed for this step.
Step 5: [Dihydrolipoyllysine-residue succinyltransferase] S-succinyldihydrolipoyllysine <=> Succinyl-CoA + Enzyme N6-(dihydrolipoyl)lysine. Reaction R02570. No gene is listed for this step.
Step 6: Enzyme N6-(dihydrolipoyl)lysine <=> Enzyme N6-(lipoyl)lysine. Reaction R07618 (lpdA), as in step 4 of reaction sequence 2.
Step 7: Succinyl-CoA <=> Succinate. ATP + Succinate + CoA <=> ADP + Orthophosphate + Succinyl-CoA (R00405, EC 6.2.1.5). Catalysed by succinyl-CoA synthetase alpha subunit: sucD2 (PCC7821_03246); succinyl-CoA synthetase beta subunit: sucC (PCC7821_03247).
Step 8: Succinate <=> Fumarate. Quinone + Succinate <=> Hydroquinone + Fumarate (R02164, EC 1.3.5.1). Catalysed by succinate dehydrogenase flavoprotein subunit: sdhA (PCC7821_03610); succinate dehydrogenase iron-sulfur subunit: sdhB (PCC7821_02998); succinate dehydrogenase cytochrome b subunit: sdhE (PCC7821_03682).
Step 9: Fumarate <=> (S)-Malate. (S)-Malate <=> Fumarate + H2O (R01082, EC 4.2.1.2). Catalysed by fumarate hydratase, class II: fumC (PCC7821_03475).
Step 10: (S)-Malate <=> Oxaloacetate. (S)-Malate + NAD+ <=> Oxaloacetate + NADH + H+ (R00342, EC 1.1.1.37). Catalysed by malate dehydrogenase: mdh (PCC7821_01668).

The pathway described above: Citrate cycle (TCA cycle) - Planktothrix rubescens
KEGG pathway prun00020
Class: Metabolism > Carbohydrate metabolism

The citrate cycle (TCA cycle, Krebs cycle) is an important aerobic pathway for the final steps of the oxidation of carbohydrates and fatty acids. The cycle starts with acetyl-CoA, the activated form of acetate, derived from glycolysis and pyruvate oxidation for carbohydrates and from beta oxidation of fatty acids. The two-carbon acetyl group in acetyl-CoA is transferred to the four-carbon compound of oxaloacetate to form the six-carbon compound of citrate. In a series of reactions two carbons in citrate are oxidized to CO2 and the reaction pathway supplies NADH for use in the oxidative phosphorylation and other metabolic processes. The pathway also supplies important precursor metabolites including 2-oxoglutarate. At the end of the cycle the remaining four-carbon part is transformed back to oxaloacetate. According to the genome sequence data, many organisms seem to lack genes for the full cycle, but contain genes for specific segments.

Modules complete in this genome:
- Citrate cycle, first carbon oxidation, oxaloacetate => 2-oxoglutarate (M00010)
- Pyruvate oxidation, pyruvate => acetyl-CoA (M00307)
